Glycine biosynthesis in Leifsonia tongyongensis

Class: Amino-acid biosynthesis. Proteins placed by automatic annotation (unreviewed entries).

Sub-pathway: glycine from L-serine
Step 1 of 1: glycine hydroxymethyltransferase (EC 2.1.2.1). Genes: glyA (G3T36_00715, A0A6L9XSL9)
  (6R)-5,10-methylene-5,6,7,8-tetrahydrofolate + glycine + H2O = (6S)-5,6,7,8-tetrahydrofolate + L-serine [RHEA:15481]
